Virion - Hepatitis viruses - Diospyros lotus (date-plum)
KEGG pathway dlt03272
Organism: Diospyros lotus (date-plum) (Eukaryotes > Plants > Eudicots > Ebony family)
Derived from the reference map by orthology, which does not show that the pathway is active here.
Only part of this genome's gene assignments is listed here.
Class: Genetic Information Processing > Information processing in viruses

Genes:
  127805578: uncharacterized protein LOC127805578 [K01278; EC 3.4.14.5]
  127797121: protein SUPPRESSOR OF K(+) TRANSPORT GROWTH DEFECT 1 [K12196]
  127809836: protein SUPPRESSOR OF K(+) TRANSPORT GROWTH DEFECT 1 [K12196]
  127796022: charged multivesicular body protein 1 [K12197]
  127806191: programmed cell death 6-interacting protein [K12200]
  127798387: charged multivesicular body protein 7 [K15053]
